Pathway: Nitrogen metabolism - Methanothrix harundinacea
KEGG pathway mhi00910
Organism: Methanothrix harundinacea (Prokaryotes > Archaea > Methanobacteriota > Methanothrix)
Derived from the reference map by orthology, which does not show that the pathway is active here.
Class: Metabolism > Energy metabolism

[Reactions]
Carbamoyl phosphate => Carbamate. ATP + Carbamate <=> ADP + Carbamoyl phosphate (R01395, EC 2.7.2.2). Catalysed by carbamate kinase: Mhar_1668.
Ammonia => L-Glutamine. ATP + L-Glutamate + Ammonia <=> ADP + Orthophosphate + L-Glutamine (R00253, EC 6.3.1.2). Catalysed by glutamine synthetase: Mhar_1514, Mhar_1951.
L-Glutamate <=> Ammonia. L-Glutamate + NAD+ + H2O <=> 2-Oxoglutarate + Ammonia + NADH + H+ (R00243, EC 1.4.1.3). Catalysed by glutamate dehydrogenase (NAD(P)+): Mhar_0685.
L-Glutamate <=> Ammonia. L-Glutamate + NADP+ + H2O <=> 2-Oxoglutarate + Ammonia + NADPH + H+ (R00248, EC 1.4.1.13, 1.4.1.3). Catalysed by glutamate dehydrogenase (NAD(P)+): Mhar_0685; glutamate synthase (NADPH) small chain: Mhar_0690.
L-Glutamine => L-Glutamate. 2 L-Glutamate + NADP+ <=> L-Glutamine + 2-Oxoglutarate + NADPH + H+ (R00114, EC 1.4.1.13). Catalysed by glutamate synthase (NADPH) small chain: Mhar_0690.
CO2 => HCO3-. HCO3- + H+ <=> CO2 + H2O (R10092, EC 4.2.1.1). Catalysed by carbonic anhydrase: Mhar_0435.
